Organism: Litoreibacter roseus. Proteins placed by automatic annotation (unreviewed entries).

Other members. Genes: LspA (KIN_33870, A0A6N6JIW7), lspA (KIN_42440, A0A6N6JMN5)

Pathway: lipoprotein biosynthesis (signal peptide cleavage) (protein modification) in Litoreibacter roseus.
